Organism: Winogradskyella flava. Proteins placed by automatic annotation (unreviewed entries).

Sub-pathway: sulfite from sulfate
Step 2 of 3: adenylyl-sulfate kinase (EC 2.7.1.25). Genes: cysC (H7F21_02065, A0A842IKQ6)
  adenosine 5'-phosphosulfate + ATP = 3'-phosphoadenylyl sulfate + ADP + H(+) [RHEA:24152]

Pathway: hydrogen sulfide biosynthesis (sulfur metabolism) in Winogradskyella flava.
